One subsystem of EMBL GEMs Rubinisphaera brasiliensis DSM 5305, a genome-scale metabolic model of Rubinisphaera brasiliensis DSM 5305: 8 reactions and 1 gene.
The model file names no subsystems; reactions are grouped by the subsystem or pathway that their identifiers have in BiGG, VMH, KEGG or MetaCyc, so a group may be only a fragment of its pathway.

1. 3 Hydroxyacyl ACPCoA Transacylase
   (R)-3-Hydroxydecanoyl-[acyl-carrier protein] + Coenzyme A <-> Acyl carrier protein + (R)-Hydroxydecanoyl-CoA  (cytosol)

2. 3 Hydroxyacyl ACPCoA Transacylase
   (R)-3-Hydroxytetradecanoyl-[acyl-carrier protein] + Coenzyme A <-> Acyl carrier protein + (R)-3-hydroxytetradecanoyl-coa  (cytosol)

3. 3 Hydroxyacyl ACPCoA Transacylase
   (R)-3-Hydroxyhexanoyl-[acyl-carrier protein] + Coenzyme A <-> Acyl carrier protein + (R)-Hydroxyhexanoyl-CoA  (cytosol)

4. 3 Hydroxyacyl ACPCoA Transacylase
   (R)-3-Hydroxyoctanoyl-[acyl-carrier protein] + Coenzyme A <-> Acyl carrier protein + (R)-Hydroxyoctanoyl-CoA  (cytosol)

5. 3R  3 Hydroxyacyl CoANADP oxidoreductase, EC 1.1.1.36
   3-Oxooctanoyl-CoA + H+ + Nicotinamide adenine dinucleotide phosphate - reduced <-> Nicotinamide adenine dinucleotide phosphate + (R)-Hydroxyoctanoyl-CoA  (cytosol)
   Genes: WP_013629255.1

6. 3R  3 Hydroxyacyl CoANADP oxidoreductase, EC 1.1.1.36
   3-Oxohexanoyl-CoA + H+ + Nicotinamide adenine dinucleotide phosphate - reduced <-> Nicotinamide adenine dinucleotide phosphate + (R)-Hydroxyhexanoyl-CoA  (cytosol)
   Genes: WP_013629255.1

7. 3R  3 Hydroxyacyl CoANADP oxidoreductase, EC 1.1.1.36
   3-Oxotetradecanoyl-CoA + H+ + Nicotinamide adenine dinucleotide phosphate - reduced <-> Nicotinamide adenine dinucleotide phosphate + (R)-3-hydroxytetradecanoyl-coa  (cytosol)
   Genes: WP_013629255.1

8. 3R  3 Hydroxyacyl CoANADP oxidoreductase, EC 1.1.1.36
   3-Oxodecanoyl-CoA + H+ + Nicotinamide adenine dinucleotide phosphate - reduced <-> Nicotinamide adenine dinucleotide phosphate + (R)-Hydroxydecanoyl-CoA  (cytosol)
   Genes: WP_013629255.1

Subsystem: PHAs Metabolism